Prephenate biosynthesis in Methylomagnum ishizawai

Class: Metabolic intermediate biosynthesis. Proteins placed by automatic annotation (unreviewed entries).

Sub-pathway: prephenate from chorismate
Step 1 of 1: chorismate mutase (EC 5.4.99.5); prephenate dehydratase (EC 4.2.1.51). Genes: SAMN02949497_2139 (A0A1Y6D339)
  chorismate = prephenate [RHEA:13897]
  prephenate + H(+) = 3-phenylpyruvate + CO2 + H2O [RHEA:21648]
